# RNA biosynthesis > transcriptional regulation > Homeobox  transcription factor superfamily > transcription factor (HD-ZIP IV)

Organism: Cardamine hirsuta
Source: MapMan bin assignment (PLAZA 5.0)

Genes assigned to this bin (19):
- CARHR000310
- CARHR004700
- CARHR018540
- CARHR066410
- CARHR074650
- CARHR077280
- CARHR126190
- CARHR141010
- CARHR171430
- CARHR171440
- CARHR174540
- CARHR177630
- CARHR195900
- CARHR224430
- CARHR228490
- CARHR232940
- CARHR248900
- CARHR252660
- CARHR265090

Identifier: 15.5.3.3
Parent bin: RNA biosynthesis > transcriptional regulation > Homeobox  transcription factor superfamily
